Sulfur Metabolism (Propanesulfonate) (SMP0425037)

Organism: Acinetobacter junii SH205
Category: Metabolite Pathway / Metabolic
Propagated by homology from SMP0000941

Summary:
The sulfur metabolism pathway starts in three possible ways. The first is the uptake of sulfate through an active transport reaction via a sulfate transport system containing an ATP-binding protein which hydrolyses ATP. Sulfate is converted by the sulfate adenylyltransferase enzymatic complex to adenosine phosphosulfate through the addition of adenine from a molecule of ATP, along with one phosphate group. Adenosine phosphosulfate is further converted to phoaphoadenosine phosphosulfate through an ATP hydrolysis and dehydrogenation reaction by the adenylyl-sulfate kinase. Phoaphoadenosine phosphosulfate is finally dehydrogenated and converted to sulfite by phosphoadenosine phosphosulfate reductase. This reaction requires magnesium, and adenosine 3',5'-diphosphate is the bi-product. A thioredoxin is also oxidized. Sulfite can also be produced from the dehydrogenation of cyanide along with the conversion of thiosulfate to thiocyanate by the thiosulfate sulfurtransferase enzymatic complex. Sulfite next undergoes a series of reactions that lead to the production of pyruvic acid, which is a precursor for pathways such as gluconeogenesis. The first reaction in this series is the conversion of sulfite to hydrogen sulfide through hygrogenation and the deoxygenation of sulfite to form a water molecule. The reaction is catalyzed by the sulfite reductase [NADPH] flavoprotein alpha and beta components. Siroheme, 4Fe-4S, flavin mononucleotide, and FAD function as cofactors or prosthetic groups. Hydrogen sulfide next undergoes dehydrogenation in a reversible reaction to form L-Cysteine and acetic acid, via the cysteine synthase complex and the coenzyme pyridoxal 5'-phosphate. L-Cysteine is dehydrogenated and converted to 2-aminoacrylic acid (a bronsted acid) and hydrogen sulfide(which may be reused) by a larger enzymatic complex composed of cysteine synthase A/B, protein malY, cystathionine-β-lyase, and tryptophanase, along with the coenzyme pyridoxal 5'-phosphate. 2-aminoacrylic acid isomerizes to 2-iminopropanoate, which along with a water molecule and a hydrogen ion is lastly converted to pyruvic acid and ammonium in a spontaneous fashion. The second possible initial starting point for sulfur metabolism is the import of taurine(an alternate sulfur source) into the cytoplasm via the taurine ABC transporter complex. Taurine, oxoglutaric acid, and oxygen are converted to sulfite by the alpha-ketoglutarate-dependent taurine dioxygenase. Carbon dioxide, succinic acid, and aminoacetaldehyde are bi-products of this reaction. Sulfite next enters pyruvic acid synthesis as already described. The third variant of sulfur metabolism starts with the import of an alkyl sulfate, in this case 1-butanesulfonate, into the cytoplasm via an aliphatic sulfonate ABC transporter complex which hydrolyses ATP. 1-butanesulfonate is dehydrogenated and along with oxygen is converted to sulfite and betaine aldehyde by the FMNH2-dependent alkanesulfonate monooxygenase enzyme. Water and flavin mononucleotide(which is used in a subsequent reaction as a prosthetic group) are also produced. Sulfite is next converted to pyruvic acid by the process already described.

Reactions among these elements:
1. 2-Aminoacrylic acid => 2-iminopropanoate
2. 2-iminopropanoate + Water + Hydrogen Ion => Ammonium + Pyruvic acid
3. Taurine + Oxoglutaric acid + Oxygen => Sulfite + Succinic acid + Aminoacetaldehyde + Carbon dioxide; enzyme: taurine dioxygenase
4. O-Acetylserine + Hydrogen sulfide => Hydrogen Ion + Acetic acid + L-Cysteine; enzyme: cysteine synthase
5. O-Acetylserine => Hydrogen Ion + Acetic acid + L-Cysteine; enzyme: cysteine synthase

Proteins:
Sulfate adenylyltransferase subunit 2; Sulfate adenylyltransferase subunit 1; Sulfurtransferase; Reductase; Cysteine synthase; tRNA dimethylallyltransferase; 3'(2'),5'-bisphosphate nucleotidase cysQ; Taurine dioxygenase; Sulfate-binding protein; Sulfate transport system permease protein cysT; Sulfate/thiosulfate import ATP-binding protein cysA; Pyruvate dehydrogenase; Putative aliphatic sulfonates transport permease protein ssuC

Genes in the diagram:
cysM, cysK

Compounds and other labels in the diagram:
2-Aminoacrylic acid; 2-iminopropanoate; 3-(N-morpholino)propanesulfonate; Acetic acid; Adenosine; Adenosine 3',5'-diphosphate; Adenosine diphosphate; Adenosine phosphosulfate; Adenosine triphosphate; Aminoacetaldehyde; Ammonium; Carbon dioxide; Cyanide; Flavin Mononucleotide; FMNH2; Hydrogen Ion; Hydrogen sulfide; L-Cysteine; Magnesium; NADP; NADPH; O-Acetylserine; oxidized thioredoxin ; Oxoglutaric acid; Oxygen; Phosphate; Phosphoadenosine phosphosulfate; Protein; Pyridoxal 5'-phosphate; Pyrophosphate; Pyruvic acid; reduced thioredoxin; Succinic acid; Sulfate; Sulfite; Taurine; Thiocyanate; Thiosulfate; Water; Betaine aldehyde